Phospholipid metabolism in Bacillus yapensis

Class: Lipid metabolism. Proteins placed by automatic annotation (unreviewed entries).

Member: acyl phosphate:glycerol-3-phosphate acyltransferase (EC 2.3.1.275). Genes: plsY (EKG37_20735, A0A3S0JQA3), plsY (EKG37_06255, A0A431WE40)
  an acyl phosphate + sn-glycerol 3-phosphate = a 1-acyl-sn-glycero-3-phosphate + phosphate [RHEA:34075]
Member: phosphate acyltransferase (EC 2.3.1.274). Genes: plsX (EKG37_02645, A0A3S0IJG6)
  a fatty acyl-[ACP] + phosphate = an acyl phosphate + holo-[ACP] [RHEA:42292]
